Organism: Ceratophyllum demersum
Source: MapMan bin assignment (PLAZA 5.0)

Genes assigned to this bin (1):
- CDE04G3241

MapMan bin: Protein modification > methylation > type-II arginine N-methyltransferase (PRMT7)
Identifier: 18.10.3
Parent bin: Protein modification > methylation
